Protein glycosylation in Endocarpon pusillum

Class: Protein modification. Proteins placed by automatic annotation (unreviewed entries).

Member: UDP-N-acetylglucosamine--dolichyl-phosphate N-acetylglucosaminephosphotransferase (EC 2.7.8.15). Genes: GJ744_008694 (A0A8H7AJ06)
  a di-trans,poly-cis-dolichyl phosphate + UDP-N-acetyl-alpha-D-glucosamine = an N-acetyl-alpha-D-glucosaminyl-diphospho-di-trans,poly-cis-dolichol + UMP [RHEA:13289]
Member: dolichyldiphosphatase (EC 3.6.1.43). Genes: F8QX36, GJ744_000123 (A0A8H7ASE9)
  a di-trans,poly-cis-dolichyl diphosphate + H2O = a di-trans,poly-cis-dolichyl phosphate + phosphate + H(+) [RHEA:14385]
Member: dolichyl-phosphate-mannose--protein mannosyltransferase (EC 2.4.1.109). Genes: GJ744_003977 (A0A8H7DXV0)
  a di-trans,poly-cis-dolichyl beta-D-mannosyl phosphate + L-seryl-[protein] = 3-O-(alpha-D-mannosyl)-L-seryl-[protein] + a di-trans,poly-cis-dolichyl phosphate + H(+) [RHEA:17377]
  a di-trans,poly-cis-dolichyl beta-D-mannosyl phosphate + L-threonyl-[protein] = 3-O-(alpha-D-mannosyl)-L-threonyl-[protein] + a di-trans,poly-cis-dolichyl phosphate + H(+) [RHEA:53396]
Member: dolichyl-phosphate beta-D-mannosyltransferase (EC 2.4.1.83). Genes: DPM1 (GJ744_007070, A0A8H7ANF4)
  a di-trans,poly-cis-dolichyl phosphate + GDP-alpha-D-mannose = a di-trans,poly-cis-dolichyl beta-D-mannosyl phosphate + GDP [RHEA:21184]
Member: dolichyl-diphosphooligosaccharide--protein glycotransferase (EC 2.4.99.18). Genes: STT3 (GJ744_003969, A0A8H7AA31)
  a di-trans,poly-cis-dolichyl diphosphooligosaccharide + L-asparaginyl-[protein] = N(4)-(oligosaccharide-(1->4)-N-acetyl-beta-D-glucosaminyl-(1->4)-N-acetyl-beta-D-glucosaminyl)-L-asparaginyl-[protein] + a di-trans,poly-cis-dolichyl diphosphate + H(+) [RHEA:22980]
Member: GDP-Man:Man1GlcNAc2-PP-dolichol alpha-1,3-mannosyltransferase (EC 2.4.1.132); GDP-Man:Man2GlcNAc2-PP-dolichol alpha-1,6-mannosyltransferase (EC 2.4.1.257). Genes: GJ744_002345 (A0A8H7AN30)
  a beta-D-Man-(1->4)-beta-D-GlcNAc-(1->4)-alpha-D-GlcNAc-diphospho-di-trans,poly-cis-dolichol + GDP-alpha-D-mannose = an alpha-D-Man-(1->3)-beta-D-Man-(1->4)-beta-D-GlcNAc-(1->4)-alpha-D-GlcNAc-diphospho-di-trans,poly-cis-dolichol + GDP + H(+) [RHEA:29515]
  an alpha-D-Man-(1->3)-beta-D-Man-(1->4)-beta-D-GlcNAc-(1->4)-alpha-D-GlcNAc-diphospho-di-trans,poly-cis-dolichol + GDP-alpha-D-mannose = an alpha-D-Man-(1->3)-[alpha-D-Man-(1->6)]-beta-D-Man-(1->4)-beta-D-GlcNAc-(1->4)-alpha-D-GlcNAc-diphospho-di-trans,poly-cis-dolichol + GDP + H(+) [RHEA:29519]
Member: GDP-Man:Man3GlcNAc2-PP-dolichol alpha-1,2-mannosyltransferase (EC 2.4.1.131). Genes: GJ744_009000 (A0A8H7E5B4)
  an alpha-D-Man-(1->3)-[alpha-D-Man-(1->6)]-beta-D-Man-(1->4)-beta-D-GlcNAc-(1->4)-alpha-D-GlcNAc-diphospho-di-trans,poly-cis-dolichol + 2 GDP-alpha-D-mannose = an alpha-D-Man-(1->2)-alpha-D-Man-(1->2)-alpha-D-Man-(1->3)-[alpha-D-Man-(1->6)]-beta-D-Man-(1->4)-beta-D-GlcNAc-(1->4)-alpha-D-GlcNAc-diphospho-di-trans,poly-cis-dolichol + 2 GDP + 2 H(+) [RHEA:29523]
Member: dolichyl-P-Man:Man5GlcNAc2-PP-dolichol alpha-1,3-mannosyltransferase (EC 2.4.1.258). Genes: GJ744_006814 (A0A8H7AJL8)
  an alpha-D-Man-(1->2)-alpha-D-Man-(1->2)-alpha-D-Man-(1->3)-[alpha-D-Man-(1->6)]-beta-D-Man-(1->4)-beta-D-GlcNAc-(1->4)-alpha-D-GlcNAc-diphospho-di-trans,poly-cis-dolichol + a di-trans,poly-cis-dolichyl beta-D-mannosyl phosphate = an alpha-D-Man-(1->2)-alpha-D-Man-(1->2)-alpha-D-Man-(1->3)-[alpha-D-Man-(1->3)-alpha-D-Man-(1->6)]-beta-D-Man-(1->4)-beta-D-GlcNAc-(1->4)-alpha-D-GlcNAc-diphospho-di-trans,poly-cis-dolichol + a di-trans,poly-cis-dolichyl phosphate + H(+) [RHEA:29527]
Member: dolichyl-P-Man:Man7GlcNAc2-PP-dolichol alpha-1,6-mannosyltransferase (EC 2.4.1.260). Genes: GJ744_003216 (A0A8H7AB21)
  an alpha-D-Man-(1->2)-alpha-D-Man-(1->2)-alpha-D-Man-(1->3)-[alpha-D-Man-(1->2)-alpha-D-Man-(1->3)-alpha-D-Man-(1->6)]-beta-D-Man-(1->4)-beta-D-GlcNAc-(1->4)-alpha-D-GlcNAc-diphospho-di-trans,poly-cis-dolichol + a di-trans,poly-cis-dolichyl beta-D-mannosyl phosphate = an alpha-D-Man-(1->2)-alpha-D-Man-(1->2)-alpha-D-Man-(1->3)-[alpha-D-Man-(1->2)-alpha-D-Man-(1->3)-[alpha-D-Man-(1->6)]-alpha-D-Man-(1->6)]-beta-D-Man-(1->4)-beta-D-GlcNAc-(1->4)-alpha-D-GlcNAc-diphospho-di-trans,poly-cis-dolichol + a di-trans,poly-cis-dolichyl phosphate + H(+) [RHEA:29535]
Member: dolichyl-P-Glc:Glc2Man9GlcNAc2-PP-dolichol alpha-1,2-glucosyltransferase (EC 2.4.1.256). Genes: GJ744_003663 (A0A8H7AAB5)
  an alpha-D-Glc-(1->3)-alpha-D-Glc-(1->3)-alpha-D-Man-(1->2)-alpha-D-Man-(1->2)-alpha-D-Man-(1->3)-[alpha-D-Man-(1->2)-alpha-D-Man-(1->3)-[alpha-D-Man-(1->2)-alpha-D-Man-(1->6)]-alpha-D-Man-(1->6)]-beta-D-Man-(1->4)-beta-D-GlcNAc-(1->4)-alpha-D-GlcNAc-diphospho-di-trans,poly-cis-dolichol + a di-trans,poly-cis-dolichyl beta-D-glucosyl phosphate = a alpha-D-Glc-(1->2)-alpha-D-Glc-(1->3)-alpha-D-Glc-(1->3)-alpha-D-Man-(1->2)-alpha-D-Man-(1->2)-alpha-D-Man-(1->3)-[alpha-D-Man-(1->2)-alpha-D-Man-(1->3)-[alpha-D-Man-(1->2)-alpha-D-Man-(1->6)]-alpha-D-Man-(1->6)]-beta-D-Man-(1->4)-beta-D-GlcNAc-(1->4)-alpha-D-GlcNAc-diphospho-di-trans,poly-cis-dolichol + a di-trans,poly-cis-dolichyl phosphate + H(+) [RHEA:29543]
Member: dolichyl-P-Glc:Glc1Man9GlcNAc2-PP-dolichol alpha-1,3-glucosyltransferase (EC 2.4.1.265). Genes: ALG8 (GJ744_001429, A0A8H7AS14)
  an alpha-D-Glc-(1->3)-alpha-D-Man-(1->2)-alpha-D-Man-(1->2)-alpha-D-Man-(1->3)-[alpha-D-Man-(1->2)-alpha-D-Man-(1->3)-[alpha-D-Man-(1->2)-alpha-D-Man-(1->6)]-alpha-D-Man-(1->6)]-beta-D-Man-(1->4)-beta-D-GlcNAc-(1->4)-alpha-D-GlcNAc-diphospho-di-trans,poly-cis-dolichol + a di-trans,poly-cis-dolichyl beta-D-glucosyl phosphate = an alpha-D-Glc-(1->3)-alpha-D-Glc-(1->3)-alpha-D-Man-(1->2)-alpha-D-Man-(1->2)-alpha-D-Man-(1->3)-[alpha-D-Man-(1->2)-alpha-D-Man-(1->3)-[alpha-D-Man-(1->2)-alpha-D-Man-(1->6)]-alpha-D-Man-(1->6)]-beta-D-Man-(1->4)-beta-D-GlcNAc-(1->4)-alpha-D-GlcNAc-diphospho-di-trans,poly-cis-dolichol + a di-trans,poly-cis-dolichyl phosphate + H(+) [RHEA:31307]
Member: ditrans,polycis-polyprenyl diphosphate synthase [(2E,6E)-farnesyl diphosphate specific] (EC 2.5.1.87). Genes: GJ744_003037 (A0A8H7AA21)
  n isopentenyl diphosphate + (2E,6E)-farnesyl diphosphate = a di-trans,poly-cis-polyprenyl diphosphate + n diphosphate [RHEA:53008]
Member: dolichyl-phosphate-mannose--protein mannosyltransferase (EC 2.4.1.109). Genes: GJ744_006227 (A0A8H7AK63), GJ744_004764 (A0A8H7DYR4)
  a di-trans,poly-cis-dolichyl beta-D-mannosyl phosphate + L-threonyl-[protein] = 3-O-(alpha-D-mannosyl)-L-threonyl-[protein] + a di-trans,poly-cis-dolichyl phosphate + H(+) [RHEA:53396]
  a di-trans,poly-cis-dolichyl beta-D-mannosyl phosphate + L-seryl-[protein] = 3-O-(alpha-D-mannosyl)-L-seryl-[protein] + a di-trans,poly-cis-dolichyl phosphate + H(+) [RHEA:17377]
Member: mannosyl-oligosaccharide 1,2-alpha-mannosidase (EC 3.2.1.113). Genes: GJ744_005776 (A0A8H7APQ1)
  N(4)-(alpha-D-Man-(1->2)-alpha-D-Man-(1->2)-alpha-D-Man-(1->3)-[alpha-D-Man-(1->3)-[alpha-D-Man-(1->2)-alpha-D-Man-(1->6)]-alpha-D-Man-(1->6)]-beta-D-Man-(1->4)-beta-D-GlcNAc-(1->4)-beta-D-GlcNAc)-L-asparaginyl-[protein] (N-glucan mannose isomer 8A1,2,3B1,3) + 3 H2O = N(4)-(alpha-D-Man-(1->3)-[alpha-D-Man-(1->3)-[alpha-D-Man-(1->6)]-alpha-D-Man-(1->6)]-beta-D-Man-(1->4)-beta-D-GlcNAc-(1->4)-beta-D-GlcNAc)-L-asparaginyl-[protein] (N-glucan mannose isomer 5A1,2) + 3 beta-D-mannose [RHEA:56028]
  N(4)-(alpha-D-Man-(1->2)-alpha-D-Man-(1->2)-alpha-D-Man-(1->3)-[alpha-D-Man-(1->2)-alpha-D-Man-(1->3)-[alpha-D-Man-(1->2)-alpha-D-Man-(1->6)]-alpha-D-Man-(1->6)]-beta-D-Man-(1->4)-beta-D-GlcNAc-(1->4)-beta-D-GlcNAc)-L-asparaginyl-[protein] (N-glucan mannose isomer 9A1,2,3B1,2,3) + 4 H2O = N(4)-(alpha-D-Man-(1->3)-[alpha-D-Man-(1->3)-[alpha-D-Man-(1->6)]-alpha-D-Man-(1->6)]-beta-D-Man-(1->4)-beta-D-GlcNAc-(1->4)-beta-D-GlcNAc)-L-asparaginyl-[protein] (N-glucan mannose isomer 5A1,2) + 4 beta-D-mannose [RHEA:56008]
Member: polyprenal reductase (EC 1.3.1.94). Genes: GJ744_008169 (A0A8H7E5I6)
  a di-trans,poly-cis-dolichal + NADP(+) = a di-trans,poly-cis-polyprenal + NADPH + H(+) [RHEA:80727]
Other members. Genes: F8QWX9, GJ744_002667 (A0A8H7A8I4), GJ744_009538 (A0A8H7AHS7), GJ744_012397 (A0A8H7AIV9), GJ744_005070 (A0A8H7ALD7), GJ744_006377 (A0A8H7AP53), GJ744_000270 (A0A8H7AP84), GJ744_007895 (A0A8H7AQV8), GJ744_000173 (A0A8H7AS78), GJ744_009560 (A0A8H7E2I2), GJ744_002413 (A0A8H7E2Q2), GJ744_007264 (A0A8H7E678), GJ744_004429 (A0A8H7E8A4)
